Organism: Methylacidimicrobium cyclopophantes. Proteins placed by automatic annotation (unreviewed entries).

Sub-pathway: L-tryptophan from chorismate
Step 1 of 5: anthranilate synthase (EC 4.1.3.27). Genes: trpE (MAMC_01353, A0A5E6MFC7)
  chorismate + L-glutamine = anthranilate + pyruvate + L-glutamate + H(+) [RHEA:21732]
Step 3 of 5: phosphoribosylanthranilate isomerase (EC 5.3.1.24). Genes: trpF (MAMC_02112, A0A5E6MFZ5)
  N-(5-phospho-beta-D-ribosyl)anthranilate = 1-(2-carboxyphenylamino)-1-deoxy-D-ribulose 5-phosphate [RHEA:21540]
Step 4 of 5: indole-3-glycerol-phosphate synthase (EC 4.1.1.48). Genes: trpC (MAMC_02111, A0A5E6MRB3)
  1-(2-carboxyphenylamino)-1-deoxy-D-ribulose 5-phosphate + H(+) = (1S,2R)-1-C-(indol-3-yl)glycerol 3-phosphate + CO2 + H2O [RHEA:23476]
Step 5 of 5: tryptophan synthase (EC 4.2.1.20). Genes: trpB (MAMC_02113, A0A5E6MJ91), trpA (MAMC_01183, A0A5E6MMM3)
  (1S,2R)-1-C-(indol-3-yl)glycerol 3-phosphate + L-serine = D-glyceraldehyde 3-phosphate + L-tryptophan + H2O [RHEA:10532]

Pathway: L-tryptophan biosynthesis (amino-acid biosynthesis) in Methylacidimicrobium cyclopophantes.
